# Vitamin B6 metabolism - Rugamonas sp. DEMB1
KEGG pathway rug00750
Organism: Rugamonas sp. DEMB1 (Prokaryotes > Bacteria > Betaproteobacteria > Rugamonas)
Genes are placed on KEGG's reference pathway by orthology. The organism may not use every step.
Class: Metabolism > Metabolism of cofactors and vitamins

Reactions:
- 3-Amino-2-oxopropyl phosphate => Pyridoxine phosphate. 3-Amino-2-oxopropyl phosphate + 1-Deoxy-D-xylulose 5-phosphate <=> Pyridoxine phosphate + Orthophosphate + 2 H2O (R05838, EC 2.6.99.2). Catalysed by pyridoxine 5-phosphate synthase: pdxJ (QC826_09270).
- Pyridoxine phosphate => Pyridoxal phosphate. Pyridoxine phosphate + Oxygen <=> Hydrogen peroxide + Pyridoxal phosphate (R00278, EC 1.4.3.5). Catalysed by pyridoxamine 5'-phosphate oxidase: pdxH (QC826_01685).
- Pyridoxine <=> Pyridoxal. Pyridoxine + Oxygen <=> Pyridoxal + Hydrogen peroxide (R01711, EC 1.4.3.5). Catalysed by pyridoxamine 5'-phosphate oxidase: pdxH.
- Pyridoxamine phosphate => Pyridoxal phosphate. Pyridoxamine phosphate + H2O + Oxygen <=> Pyridoxal phosphate + Ammonia + Hydrogen peroxide (R00277, EC 1.4.3.5). Catalysed by pyridoxamine 5'-phosphate oxidase: pdxH.
- Pyridoxamine <=> Pyridoxal. Pyridoxamine + H2O + Oxygen <=> Pyridoxal + Ammonia + Hydrogen peroxide (R01710, EC 1.4.3.5). Catalysed by pyridoxamine 5'-phosphate oxidase: pdxH.
